A KEGG organism pathway
Organism: Latilactobacillus graminis (Prokaryotes > Bacteria > Bacilli > Latilactobacillus)
Projected from a reference pathway through KEGG orthologs, so not all of it need apply to this organism.

Reaction sequence 1:
1) D-Fructose 6-phosphate => D-Glucosamine 6-phosphate. L-Glutamine + D-Fructose 6-phosphate <=> L-Glutamate + D-Glucosamine 6-phosphate (R00768, EC 2.6.1.16). Catalysed by glutamine---fructose-6-phosphate transaminase (isomerizing): glmS (LG542_03135).
2) D-Glucosamine 6-phosphate <=> alpha-D-Glucosamine 1-phosphate. alpha-D-Glucosamine 1-phosphate <=> D-Glucosamine 6-phosphate (R02060, EC 5.4.2.10). Catalysed by phosphoglucosamine mutase: LG542_03125.
3) alpha-D-Glucosamine 1-phosphate => N-Acetyl-alpha-D-glucosamine 1-phosphate. Acetyl-CoA + alpha-D-Glucosamine 1-phosphate <=> CoA + N-Acetyl-alpha-D-glucosamine 1-phosphate (R05332, EC 2.3.1.157). Catalysed by bifunctional UDP-N-acetylglucosamine pyrophosphorylase / glucosamine-1-phosphate N-acetyltransferase: glmU (LG542_01800).
4) N-Acetyl-alpha-D-glucosamine 1-phosphate => UDP-N-acetyl-alpha-D-glucosamine. UTP + N-Acetyl-alpha-D-glucosamine 1-phosphate <=> Diphosphate + UDP-N-acetyl-alpha-D-glucosamine (R00416, EC 2.7.7.23). Catalysed by bifunctional UDP-N-acetylglucosamine pyrophosphorylase / glucosamine-1-phosphate N-acetyltransferase: glmU.
5) UDP-N-acetyl-alpha-D-glucosamine => UDP-N-acetyl-3-(1-carboxyvinyl)-D-glucosamine. Phosphoenolpyruvate + UDP-N-acetyl-alpha-D-glucosamine <=> UDP-N-acetyl-3-(1-carboxyvinyl)-D-glucosamine + Orthophosphate (R00660, EC 2.5.1.7). Catalysed by UDP-N-acetylglucosamine 1-carboxyvinyltransferase: LG542_01860, murA (LG542_04135).
6) UDP-N-acetyl-3-(1-carboxyvinyl)-D-glucosamine => UDP-N-acetylmuramate. UDP-N-acetylmuramate + NAD+ <=> UDP-N-acetyl-3-(1-carboxyvinyl)-D-glucosamine + NADH + H+ (R03191, EC 1.3.1.98). Catalysed by UDP-N-acetylmuramate dehydrogenase: murB (LG542_03215). Alternatively: UDP-N-acetylmuramate + NADP+ <=> UDP-N-acetyl-3-(1-carboxyvinyl)-D-glucosamine + NADPH + H+ (R03192, EC 1.3.1.98). Catalysed by UDP-N-acetylmuramate dehydrogenase: murB.

Reaction sequence 2:
1) alpha-D-Glucose => alpha-D-Glucose 6-phosphate. ATP + alpha-D-Glucose <=> ADP + alpha-D-Glucose 6-phosphate (R01786, EC 2.7.1.2). Catalysed by glucokinase: LG542_03255.
2) alpha-D-Glucose 6-phosphate <=> D-Glucose 1-phosphate. D-Glucose 1-phosphate <=> alpha-D-Glucose 6-phosphate (R00959, EC 5.4.2.2). Catalysed by phosphoglucomutase: LG542_06640.
3) D-Glucose 1-phosphate <=> UDP-glucose. UTP + D-Glucose 1-phosphate <=> Diphosphate + UDP-glucose (R00289, EC 2.7.7.9). Catalysed by UTP--glucose-1-phosphate uridylyltransferase: galU (LG542_02525).

Reaction sequence 3:
1) alpha-D-Galactose => alpha-D-Galactose 1-phosphate. ATP + alpha-D-Galactose <=> ADP + alpha-D-Galactose 1-phosphate (R01092, EC 2.7.1.6). Catalysed by galactokinase: LG542_05795.
2) alpha-D-Galactose 1-phosphate <=> UDP-alpha-D-galactose. UDP-glucose + alpha-D-Galactose 1-phosphate <=> D-Glucose 1-phosphate + UDP-alpha-D-galactose (R00955, EC 2.7.7.12). Catalysed by UDPglucose--hexose-1-phosphate uridylyltransferase: galT (LG542_05785).

Reaction sequence 4:
1) UDP-glucose <=> UDP-alpha-D-galactose (R00291, EC 5.1.3.2). Catalysed by UDP-glucose 4-epimerase: galE (LG542_03515), galE (LG542_05790).
2) UDP-alpha-D-galactose <=> UDP-alpha-D-galactofuranose (R00505, EC 5.4.99.9). Catalysed by UDP-galactopyranose mutase: glf (LG542_02500).

Further reactions:
* UDP-glucose => UDP-glucuronate. UDP-glucose + H2O + 2 NAD+ <=> UDP-glucuronate + 2 NADH + 2 H+ (R00286, EC 1.1.1.22). Catalysed by UDPglucose 6-dehydrogenase: LG542_03345.
* D-Fructose 6-phosphate <=> D-Mannose 6-phosphate. D-Mannose 6-phosphate <=> D-Fructose 6-phosphate (R00772, EC 5.3.1.8). Catalysed by mannose-6-phosphate isomerase: manA (LG542_04035).
* D-Glucosamine 6-phosphate => D-Fructose 6-phosphate. D-Glucosamine 6-phosphate + H2O <=> D-Fructose 6-phosphate + Ammonia (R00765, EC 3.5.99.6). Catalysed by glucosamine-6-phosphate deaminase: LG542_07285.
* N-Acetyl-D-glucosamine 6-phosphate => D-Glucosamine 6-phosphate. N-Acetyl-D-glucosamine 6-phosphate + H2O <=> D-Glucosamine 6-phosphate + Acetate (R02059, EC 3.5.1.25). Catalysed by N-acetylglucosamine-6-phosphate deacetylase: nagA (LG542_02095).
* N-Acetyl-D-glucosamine => N-Acetyl-D-glucosamine 6-phosphate. Protein N(pi)-phospho-L-histidine + N-Acetyl-D-glucosamine <=> Protein histidine + N-Acetyl-D-glucosamine 6-phosphate (R05199, EC 2.7.1.193). Catalysed by sugar PTS system EIIA component: LG542_03835; N-acetylglucosamine PTS system EIICBA or EIICB component: LG542_00305.
* Chitobiose => N-Acetyl-D-glucosamine. Chitobiose + H2O <=> 2 N-Acetyl-D-glucosamine (R00022, EC 3.2.1.52). Catalysed by hexosaminidase: LG542_00525.
* N-Acetylmuramic acid 6-phosphate <=> N-Acetyl-D-glucosamine 6-phosphate. (R)-Lactate + N-Acetyl-D-glucosamine 6-phosphate <=> N-Acetylmuramic acid 6-phosphate + H2O (R08555, EC 4.2.1.126). Catalysed by N-acetylmuramic acid 6-phosphate etherase: murQ (LG542_07950), murQ (LG542_08340).
* N-Acetylmuramate => N-Acetylmuramic acid 6-phosphate. N-Acetylmuramate + Protein N(pi)-phospho-L-histidine <=> N-Acetylmuramic acid 6-phosphate + Protein histidine (R08559, EC 2.7.1.192). Catalysed by sugar PTS system EIIA component: LG542_03835.
* alpha-D-Glucose 6-phosphate <=> beta-D-Fructose 6-phosphate (R02740, EC 5.3.1.9). Catalysed by glucose-6-phosphate isomerase: LG542_03885.
* alpha-D-Glucose 6-phosphate <=> D-Fructose 6-phosphate (R13199, EC 5.3.1.9). Catalysed by glucose-6-phosphate isomerase: LG542_03885.
* D-Glucose 1-phosphate => dTDP-glucose. dTTP + D-Glucose 1-phosphate <=> Diphosphate + dTDP-glucose (R02328, EC 2.7.7.24). Catalysed by glucose-1-phosphate thymidylyltransferase: rfbA (LG542_02145).
* UDP-L-arabinose <=> UDP-L-arabinofuranose (R09009, EC 5.4.99.9). Catalysed by UDP-galactopyranose mutase: glf.
* D-Mannose => D-Mannose 6-phosphate. Protein N(pi)-phospho-L-histidine + D-Mannose <=> Protein histidine + D-Mannose 6-phosphate (R02630, EC 2.7.1.191). Catalysed by mannose PTS system EIIA component: LG542_07945; mannose PTS system EIIAB component: manX (LG542_07000), LG542_07960; mannose PTS system EIIC component: LG542_06995, LG542_07970; mannose PTS system EIID component: LG542_06990, LG542_07965.
* D-Fructose => D-Fructose 6-phosphate. ATP + D-Fructose <=> ADP + D-Fructose 6-phosphate (R00760, EC 2.7.1.4). Catalysed by fructokinase: LG542_07200.
* D-Glucose => alpha-D-Glucose 6-phosphate. Protein N(pi)-phospho-L-histidine + D-Glucose <=> Protein histidine + alpha-D-Glucose 6-phosphate (R02738, EC 2.7.1.199). Catalysed by sugar PTS system EIIA component: LG542_03835.

Name of this pathway: Amino sugar and nucleotide sugar metabolism - Latilactobacillus graminis
KEGG pathway lgm00520
Class: Metabolism > Glycan biosynthesis and metabolism

Modules complete in this genome:
* UDP-Glc biosynthesis, Glc => UDP-Glc (M00549)
* UDP-Gal biosynthesis, Gal => UDP-Gal (M00554)
* UDP-GlcNAc biosynthesis, prokaryotes, Fru-6P => UDP-GlcNAc (M00909)
* UDP-MurNAc biosynthesis, Fru-6P => UDP-MurNAc (M00995)
* UDP-Galf biosynthesis, UDP-Glc => UDP-Galf (M01004)
